L-serine biosynthesis in Bacillus aerolatus

Class: Amino-acid biosynthesis. Proteins placed by automatic annotation (unreviewed entries).

Sub-pathway: L-serine from 3-phospho-D-glycerate
Step 1 of 3: phosphoglycerate dehydrogenase (EC 1.1.1.95); 2-oxoglutarate reductase (EC 1.1.1.399). Genes: F9802_10550 (A0A6I1FJC9)
  (2R)-3-phosphoglycerate + NAD(+) = 3-phosphooxypyruvate + NADH + H(+) [RHEA:12641]
  (R)-2-hydroxyglutarate + NAD(+) = 2-oxoglutarate + NADH + H(+) [RHEA:49612]
Step 2 of 3: phosphoserine transaminase (EC 2.6.1.52). Genes: serC (F9802_10555, A0A6I1FKM3)
  O-phospho-L-serine + 2-oxoglutarate = 3-phosphooxypyruvate + L-glutamate [RHEA:14329]
  4-(phosphooxy)-L-threonine + 2-oxoglutarate = (R)-3-hydroxy-2-oxo-4-phosphooxybutanoate + L-glutamate [RHEA:16573]
